Pathway: ABC transporters - Xylanimonas protaetiae
KEGG pathway xya02010
Organism: Xylanimonas protaetiae (Prokaryotes > Bacteria > Actinomycetota > Xylanimonas)
Derived from the reference map by orthology, which does not show that the pathway is active here.
Class: Environmental Information Processing > Membrane transport

The ATP-binding cassette (ABC) transporters form one of the largest known protein families, and are widespread in bacteria, archaea, and eukaryotes. They couple ATP hydrolysis to active transport of a wide variety of substrates such as ions, sugars, lipids, sterols, peptides, proteins, and drugs. The structure of a prokaryotic ABC transporter usually consists of three components; typically two integral membrane proteins each having six transmembrane segments, two peripheral proteins that bind and hydrolyze ATP, and a periplasmic (or lipoprotein) substrate-binding protein. Many of the genes for the three components form operons as in fact observed in many bacterial and archaeal genomes. On the other hand, in a typical eukaryotic ABC transporter, the membrane spanning protein and the ATP-binding protein are fused, forming a multi-domain protein with the membrane-spanning domain (MSD) and the nucleotide-binding domain (NBD).

Interactions and regulation (reference wiring, genes placed by orthology)
- Orthophosphate is linked to the complex of ET471_03235 [pstB]/ET471_03255 [pstB] + pstA + pstC + pstS/ET471_03270 [pstS]/ET471_05515 [pstS] (relation type not given).
- Orthophosphoric monoester is linked to the complex of phnC + phnE + ET471_16595 [phnD] (relation type not given).
- Lipopolysaccharide is linked to the complex of ET471_02270 [wzt] + ET471_02265 [wzm] (relation type not given).
- Alkanesulfonate is linked to the complex of ET471_09040 [ssuB] + ET471_09035 [ssuC] + ET471_09045 [ssuA] (relation type not given).
- Thiamine is linked to the complex of ET471_06285 [thiQ] + ET471_06280 [thiP] + ET471_06275 [thiB] (relation type not given).
- Molybdate is linked to the complex of modB + modA (relation type not given).
- L-Cystine is linked to the complex of ET471_11100 [tcyC] + ET471_11095 [tcyB] + ET471_11090 [tcyA] (relation type not given).
- L-Glutamate is linked to the complex of ET471_11675 [gluA] + ET471_11660 [gluD] + ET471_11665 [gluC] + ET471_11670 [gluB] (relation type not given).
- Lipoprotein is linked to ET471_00895 [lolD] (relation type not given).
- Maltose/Maltodextrin is linked to ugpC (relation type not given).
- Betaine/Choline/L-Proline is linked to the complex of ET471_10745 [opuA] + ET471_10735 [opuBD]/ET471_10740 [opuBD] + ET471_10730 [opuC] (relation type not given).
- Galactose oligosaccharide/Cyclomaltodextrin/Maltodextrin is linked to the complex of ugpC + ET471_09620 [ganQ]/ET471_16625 [ganQ] + ET471_09625 [ganP]/ET471_16630 [ganP] + ET471_09630 [cycB]/ET471_16635 [cycB] (relation type not given).
- L-Valine/L-Leucine/L-Isoleucine is linked to the complex of ET471_12970 [livF] + ET471_12965 [livG] + ET471_12960 [livM] + ET471_12955 [livH] + ET471_13005 [livK] (relation type not given).
- Melibiose/Raffinose/Isomaltotriose is linked to the complex of ugpC + ET471_02645 [msmG]/ET471_06335 [msmG] + ET471_02640 [msmF]/ET471_06330 [msmF] + ET471_02635 [msmE]/ET471_06315 [msmE]/ET471_06325 [msmE] (relation type not given).
- Mannitol/D-Sorbitol is linked to ugpC (relation type not given).
- D-Methionine is linked to the complex of ET471_06790 [metN] + ET471_06795 [metI] + ET471_06785 [metQ] (relation type not given).
- Sucrose/Maltose/alpha,alpha-Trehalose is linked to the complex of ET471_04500 [aglE] + ugpC + ET471_04490 [aglG] + ET471_04495 [aglF] (relation type not given).
- Aldotetraouronic acid is linked to the complex of ET471_02125 [lplC] group (ET471_02125 [lplC], ET471_07315 [lplC], ET471_13085 [lplC], ET471_15080 [lplC]) + ET471_02130 [lplB] group (ET471_02130 [lplB], ET471_07310 [lplB], ET471_13090 [lplB], ET471_15085 [lplB]) + ET471_02120 [lplA]/ET471_07320 [lplA]/ET471_13095 [lplA] (relation type not given).
- Oligopeptide is linked to the complex of ET471_09930 [oppF]/ET471_12680 [oppF] + ET471_09925 [oppD]/ET471_12685 [oppD] + ET471_09920 [oppC]/ET471_12690 [oppC] + ET471_09915 [oppB]/ET471_12695 [oppB] + ET471_09910 [oppA]/ET471_12705 [oppA] (relation type not given).
- Glutathione is linked to the complex of ET471_04785 [gsiA] + ET471_04790 [gsiD]/ET471_09955 [gsiD] + ET471_04795 [gsiC]/ET471_09950 [gsiC] + ET471_04780 [gsiB]/ET471_09940 [gsiB] (relation type not given).
- Cellobiose is linked to the complex of ugpC + ET471_01870 [cebG] + ET471_01865 [cebF] + ET471_01860 [cebE] (relation type not given).
- alpha-1,5-L-Arabinobiose/alpha-1,5-L-Arabinotriose/alpha-1,5-L-Arabinotetraose is linked to ugpC (relation type not given).
- Chitobiose is linked to the complex of ET471_10500 [dasC] + ET471_10495 [dasB] + ET471_10490 [dasA] + ugpC (relation type not given).
- Coelichelin/Fe-enterobactin is linked to the complex of ET471_15590 [fagD]/ET471_16735 [fagD] + ET471_16720 [fepD] + ET471_16730 [fepC] + ET471_15570 [fepG]/ET471_16725 [fepG] (relation type not given).
- Fe(III)hydroxamate is linked to the complex of ET471_09405 [fhuD] + ET471_09400 [fhuC] (relation type not given).
- D-Glucose/D-Mannose is linked to ugpC (relation type not given).
- Adenosine/Inosine/Uridine is linked to the complex of ET471_10125 [bmpA] + ET471_10140 [nupC] + ET471_10135 [nupB] (relation type not given).
- Zinc cation is linked to the complex of ET471_16705 [znuC] + ET471_16710 [znuB] + ET471_09420 [znuA]/ET471_16700 [znuA] (relation type not given).
- D-Xylose is linked to ET471_09200 [xylG] (relation type not given).
- AI-2/D-Ribose/D-Xylose is linked to the complex of ET471_00490 [rbsA] + ET471_00485 [rbsC] + ET471_00480 [rbsB] (relation type not given).
- D-Galactofuranose is linked to the complex of ET471_07520 [ytfQ] + ET471_07525 [ytfR] + ET471_07530 [ytfT]/ET471_07535 [ytfT] (relation type not given).
- Biotin is linked to ET471_09565 [bioY] (relation type not given).
- D-Rhamnose is linked to the complex of ET471_02730 [rhaT] + ET471_02720 [rhaQ] + ET471_02725 [rhaP] + rhaS (relation type not given).
- Biotin is linked to ET471_09565 [bioY] (relation type not given).
- sn-Glycerol 3-phosphate is linked to the complex of ET471_07280 [ugpE] + ET471_07275 [ugpA] + ET471_07285 [ugpB] (relation type not given).

Genes
- ET471_09045: aliphatic sulfonate ABC transporter substrate-binding protein [K15553]
- ET471_09035: ABC transporter permease [K15554]
- ET471_09040: ABC transporter ATP-binding protein [K15555; EC 7.6.2.14]
- modA (ET471_02810): molybdate ABC transporter substrate-binding protein [K02020]
- modB (ET471_02815): molybdate ABC transporter permease subunit [K02018]
- ET471_06275: thiamine ABC transporter substrate-binding protein [K02064]
- ET471_06280: iron ABC transporter permease [K02063]
- ET471_06285: ABC transporter ATP-binding protein [K02062; EC 7.6.2.15]
- ET471_10730: glycine/betaine ABC transporter substrate-binding protein [K05845]
- ET471_10735: ABC transporter permease subunit [K05846]
- ET471_10740: ABC transporter permease subunit [K05846]
- ET471_10745: ATP-binding cassette domain-containing protein [K05847; EC 7.6.2.9]
- ugpC (ET471_03180): sn-glycerol-3-phosphate ABC transporter ATP-binding protein UgpC [K10112; EC 7.5.2.-]
- ET471_09630: maltose ABC transporter substrate-binding protein [K15770]
- ET471_16635: maltose ABC transporter substrate-binding protein [K15770]
- ET471_09625: sugar ABC transporter permease [K15771]
- ET471_16630: sugar ABC transporter permease [K15771]
- ET471_09620: ABC transporter permease subunit [K15772]
- ET471_16625: ABC transporter permease subunit [K15772]
- ET471_02635: extracellular solute-binding protein [K10117]
- ET471_06315: extracellular solute-binding protein [K10117]
- ET471_06325: extracellular solute-binding protein [K10117]
- ET471_02640: sugar ABC transporter permease [K10118]
- ET471_06330: sugar ABC transporter permease [K10118]
- ET471_02645: carbohydrate ABC transporter permease [K10119]
- ET471_06335: carbohydrate ABC transporter permease [K10119]
- ET471_04500: carbohydrate ABC transporter substrate-binding protein [K10232]
- ET471_04495: sugar ABC transporter permease [K10233]
- ET471_04490: carbohydrate ABC transporter permease [K10234]
- ET471_02120: extracellular solute-binding protein [K17318]
- ET471_07320: extracellular solute-binding protein [K17318]
- ET471_13095: ABC transporter substrate-binding protein [K17318]
- ET471_02130: sugar ABC transporter permease [K17319]
- ET471_07310: sugar ABC transporter permease [K17319]
- ET471_13090: sugar ABC transporter permease [K17319]
- ET471_15085: sugar ABC transporter permease [K17319]
- ET471_02125: carbohydrate ABC transporter permease [K17320]
- ET471_07315: carbohydrate ABC transporter permease [K17320]
- ET471_13085: carbohydrate ABC transporter permease [K17320]
- ET471_15080: carbohydrate ABC transporter permease [K17320]
- ET471_01860: extracellular solute-binding protein [K10240]
- ET471_01865: sugar ABC transporter permease [K10241]
- ET471_01870: carbohydrate ABC transporter permease [K10242]
- ET471_10490: extracellular solute-binding protein [K17329]
- ET471_10495: sugar ABC transporter permease [K17330]
- ET471_10500: carbohydrate ABC transporter permease [K17331]
- ET471_09210: sugar ABC transporter substrate-binding protein [K10546]
- ET471_09220: sugar ABC transporter permease [K10547]
- ET471_09215: sugar ABC transporter ATP-binding protein [K10548; EC 7.5.2.-]
- ET471_10125: BMP family ABC transporter substrate-binding protein [K07335]
- ET471_10135: ABC transporter permease [K23535]
- ET471_10140: ABC transporter permease [K23536]
- ET471_00480: sugar ABC transporter substrate-binding protein [K10439]
- ET471_00485: ABC transporter permease [K10440]
- ET471_00490: sugar ABC transporter ATP-binding protein [K10441; EC 7.5.2.7]
- ET471_07520: sugar ABC transporter substrate-binding protein [K23508]
- ET471_07530: ABC transporter permease [K23509]
- ET471_07535: sugar ABC transporter permease [K23509]
- ET471_07525: sugar ABC transporter ATP-binding protein [K10820; EC 7.5.2.9]
- ET471_09200: sugar ABC transporter ATP-binding protein [K10545; EC 7.5.2.10]
- rhaS (ET471_02715): rhamnose ABC transporter substrate-binding protein [K10559]
- ET471_02725: ABC transporter permease [K10560]
- ET471_02720: ABC transporter permease [K10561]
- ET471_02730: sugar ABC transporter ATP-binding protein [K10562; EC 7.5.2.-]
- ET471_07285: ABC transporter substrate-binding protein [K05813]
- ET471_07275: sugar ABC transporter permease [K05814]
- ET471_07280: carbohydrate ABC transporter permease [K05815]
- pstS (ET471_03250): phosphate ABC transporter substrate-binding protein PstS [K02040]
- ET471_03270: phosphate ABC transporter substrate-binding protein PstS [K02040]
- ET471_05515: phosphate ABC transporter substrate-binding protein PstS [K02040]
- pstC (ET471_03245): phosphate ABC transporter permease subunit PstC [K02037]
- pstC (ET471_03265): phosphate ABC transporter permease subunit PstC [K02037]
- pstA (ET471_03240): phosphate ABC transporter permease PstA [K02038]
- pstA (ET471_03260): phosphate ABC transporter permease PstA [K02038]
- ET471_03235: phosphate ABC transporter ATP-binding protein [K02036; EC 7.3.2.1]
- ET471_03255: phosphate ABC transporter ATP-binding protein [K02036; EC 7.3.2.1]
- ET471_16595: phosphate/phosphite/phosphonate ABC transporter substrate-binding protein [K02044]
- phnE (ET471_16580): phosphonate ABC transporter, permease protein PhnE [K02042]
- phnE (ET471_16585): phosphonate ABC transporter, permease protein PhnE [K02042]
- phnC (ET471_16590): phosphonate ABC transporter ATP-binding protein [K02041; EC 7.3.2.2]
- ET471_11670: glutamate ABC transporter substrate-binding protein [K10005]
- ET471_11665: ABC transporter permease subunit [K10006]
- ET471_11660: amino acid ABC transporter permease [K10007]
- ET471_11675: amino acid ABC transporter ATP-binding protein [K10008; EC 7.4.2.1]
- ET471_11090: amino acid ABC transporter substrate-binding protein [K02424]
- ET471_11095: amino acid ABC transporter permease [K10009]
- ET471_11100: amino acid ABC transporter ATP-binding protein [K10010; EC 7.4.2.1]
- ET471_13005: amino acid ABC transporter substrate-binding protein [K01999]
- ET471_12955: branched-chain amino acid ABC transporter permease [K01997]
- ET471_12960: branched-chain amino acid ABC transporter permease [K01998]
- ET471_12965: ABC transporter ATP-binding protein [K01995]
- ET471_12970: ABC transporter ATP-binding protein [K01996]
- ET471_06785: methionine ABC transporter substrate-binding protein [K02073]
- ET471_06795: ABC transporter permease subunit [K02072]
- ET471_06790: ATP-binding cassette domain-containing protein [K02071]
- ET471_09910: ABC transporter substrate-binding protein [K15580]
- ET471_12705: peptide ABC transporter substrate-binding protein [K15580]
- ET471_09915: ABC transporter permease [K15581]
- ET471_12695: ABC transporter permease [K15581]
- ET471_09920: ABC transporter permease [K15582]
- ET471_12690: ABC transporter permease [K15582]
- ET471_09925: ABC transporter ATP-binding protein [K15583]
- ET471_12685: ABC transporter ATP-binding protein [K15583]
- ET471_09930: dipeptide ABC transporter ATP-binding protein [K10823]
- ET471_12680: ABC transporter ATP-binding protein [K10823]
- ET471_04780: ABC transporter family substrate-binding protein [K13889]
- ET471_09940: hypothetical protein [K13889]
- ET471_04795: ABC transporter permease [K13890]
- ET471_09950: ABC transporter permease subunit [K13890]
- ET471_04790: ABC transporter permease [K13891]
- ET471_09955: ABC transporter permease [K13891]
- ET471_04785: ABC transporter ATP-binding protein [K13892]
- ET471_15590: ABC transporter substrate-binding protein [K25286]
- ET471_16735: iron-siderophore ABC transporter substrate-binding protein [K25286]
- ET471_16720: iron ABC transporter permease [K23186]
- ET471_15570: hypothetical protein [K23187]
- ET471_16725: iron ABC transporter permease [K23187]
- ET471_16730: ABC transporter ATP-binding protein [K23188; EC 7.2.2.17, 7.2.2.-]
- ET471_09405: iron-siderophore ABC transporter substrate-binding protein [K23227]
- ET471_09400: ABC transporter ATP-binding protein [K10829; EC 7.2.2.16]
- ET471_09420: zinc ABC transporter substrate-binding protein [K09815]
- ET471_16700: zinc ABC transporter substrate-binding protein [K09815]
- ET471_16710: metal ABC transporter permease [K09816]
- ET471_16705: metal ABC transporter ATP-binding protein [K09817; EC 7.2.2.20]
- ET471_09565: biotin transporter BioY [K03523]
- ET471_02265: ABC transporter permease [K09690]
- ET471_02270: ATP-binding cassette domain-containing protein [K09691; EC 7.5.2.14]
- ET471_00895: ATP-binding cassette domain-containing protein [K09810; EC 7.6.2.-]
- ET471_10450: ABC transporter permease [K09811]
- ftsE (ET471_10445): cell division ATP-binding protein FtsE [K09812]
- ET471_10695: ABC transporter ATP-binding protein [K18887]
- ET471_12890: ABC transporter ATP-binding protein [K18887]
- ET471_10700: ABC transporter ATP-binding protein [K18888]
- ET471_12895: ABC transporter ATP-binding protein [K18888]
- cydC (ET471_17220): thiol reductant ABC exporter subunit CydC [K16012]
- cydD (ET471_17215): thiol reductant ABC exporter subunit CydD [K16013]
- ET471_00105: ABC transporter ATP-binding protein/permease [K05685; EC 7.6.2.-]
- ET471_06070: ABC transporter ATP-binding protein/permease [K05685; EC 7.6.2.-]
- ET471_12430: ABC transporter ATP-binding protein/permease [K05685; EC 7.6.2.-]
- ET471_10605: ABC-F family ATP-binding cassette domain-containing protein [K18230]
